Protein lipoylation via endogenous pathway in Candidatus Hydrogenisulfobacillus filiaventi

Class: Protein modification. Proteins placed by automatic annotation (unreviewed entries).

Sub-pathway: protein N(6)-(lipoyl)lysine from octanoyl-[acyl-carrier-protein]
Step 1 of 2: lipoyl(octanoyl) transferase (EC 2.3.1.181). Genes: lipB (R50_2754, A0A6F8ZKN0)
  octanoyl-[ACP] + L-lysyl-[protein] = N(6)-octanoyl-L-lysyl-[protein] + holo-[ACP] + H(+) [RHEA:17665]
Step 2 of 2: lipoyl synthase (EC 2.8.1.8). Genes: lipA (R50_2755, A0A6F8ZJX2)
  [[Fe-S] cluster scaffold protein carrying a second [4Fe-4S](2+) cluster] + N(6)-octanoyl-L-lysyl-[protein] + 2 oxidized [2Fe-2S]-[ferredoxin] + 2 S-adenosyl-L-methionine + 4 H(+) = [[Fe-S] cluster scaffold protein] + N(6)-[(R)-dihydrolipoyl]-L-lysyl-[protein] + 4 Fe(3+) + 2 hydrogen sulfide + 2 5'-deoxyadenosine + 2 L-methionine + 2 reduced [2Fe-2S]-[ferredoxin] [RHEA:16585]
